Biotin biosynthesis in Xenorhabdus thuongxuanensis

Class: Cofactor biosynthesis. Proteins placed by automatic annotation (unreviewed entries).

Sub-pathway: 7,8-diaminononanoate from 8-amino-7-oxononanoate (SAM route)
Step 1 of 1: adenosylmethionine--8-amino-7-oxononanoate transaminase (EC 2.6.1.62). Genes: bioA (Xentx_00183, A0A1Q5U9E0)
  (8S)-8-amino-7-oxononanoate + S-adenosyl-L-methionine = S-adenosyl-4-methylsulfanyl-2-oxobutanoate + (7R,8S)-7,8-diammoniononanoate [RHEA:16861]

Sub-pathway: biotin from 7,8-diaminononanoate
Step 1 of 2: dethiobiotin synthase (EC 6.3.3.3). Genes: bioD (Xentx_00674, A0A1Q5U7P1), bioD (Xentx_00179, A0A1Q5U9E1)
  (7R,8S)-7,8-diammoniononanoate + CO2 + ATP = (4R,5S)-dethiobiotin + ADP + phosphate + 3 H(+) [RHEA:15805]
Step 2 of 2: biotin synthase (EC 2.8.1.6). Genes: bioB (Xentx_00182, A0A1Q5U9E3)
  (4R,5S)-dethiobiotin + (sulfur carrier)-SH + 2 reduced [2Fe-2S]-[ferredoxin] + 2 S-adenosyl-L-methionine = (sulfur carrier)-H + biotin + 2 5'-deoxyadenosine + 2 L-methionine + 2 oxidized [2Fe-2S]-[ferredoxin] [RHEA:22060]

Not placed at a step:
Member: enoyl-[acyl-carrier-protein] reductase (NADH) (EC 1.3.1.9). Genes: Xentx_01277 (A0A1Q5U4Y9)
  a 2,3-saturated acyl-[ACP] + NAD(+) = a (2E)-enoyl-[ACP] + NADH + H(+) [RHEA:10240]
Member: malonyl-[acyl-carrier protein] O-methyltransferase (EC 2.1.1.197). Genes: bioC (Xentx_00180, A0A1Q5U9E2)
  malonyl-[ACP] + S-adenosyl-L-methionine = malonyl-[ACP] methyl ester + S-adenosyl-L-homocysteine [RHEA:17105]
Member: 8-amino-7-oxononanoate synthase (EC 2.3.1.47). Genes: bioF (Xentx_00181, A0A1Q5U9E5)
  6-carboxyhexanoyl-[ACP] + L-alanine + H(+) = (8S)-8-amino-7-oxononanoate + holo-[ACP] + CO2 [RHEA:42288]
Member: pimeloyl-[acyl-carrier protein] methyl ester esterase (EC 3.1.1.85). Genes: bioH (Xentx_02733, A0A1Q5TWD7)
  6-carboxyhexanoyl-[ACP] methyl ester + H2O = 6-carboxyhexanoyl-[ACP] + methanol + H(+) [RHEA:42700]
